A KEGG organism pathway
Organism: Euwallacea fornicatus (polyphagous shot-hole borer) (Eukaryotes > Animals > Insects > Coleoptera)
The steps and any description are KEGG's general ones. This genome's genes are matched to them by orthology.
Only part of this genome's gene assignments is listed here.

[Interactions and regulation (reference wiring, genes placed by orthology)]
  136348766 [VN] activates Egfr.
  Egfr activates Shc and dos.
  Shc activates Sos.
  Sos activates Ras85D.
  Ras85D activates Raf.
  Raf binds 14-3-3zeta.
  Raf phosphorylates Dsor1.
  Dsor1 phosphorylates rl.
  rl inhibits cic and 136339369 [GRO]/136340694 [GRO] by phosphorylation.
  rl phosphorylates pnt.
  pnt induces expression of pros.
  136339369 [GRO]/136340694 [GRO] represses expression of tll and 136343054 [HKB].
  cic represses expression of tll and 136343054 [HKB].
  kek1 inhibits Egfr.
  tor activates Shc, dos and csw.
  csw activates drk and dos.
  drk activates dos and Sos.
  vap inhibits Ras85D.
  136344550 [KRN] activates Egfr.
  boss inhibits sev.
  sev activates drk, dos and csw.
  sty inhibits drk.
  sty activates RasGAP1.
  RasGAP1 inhibits Ras85D.
  mts dephosphorylates ksr and Raf.
  ksr binds 14-3-3zeta.
  cnk activates Raf.
  cnk binds ave.
  136345078 [PTP-ER] inhibits rl by dephosphorylation.
  msk activates rl.
  edl inhibits pnt.
  136345901 [SIAH1] binds ebi.
  136345901 [SIAH1] activates eff.
  eff inhibits Ttk by ubiquitination.
  Ttk represses expression of 136350944 [LZ].
  136350944 [LZ] induces expression of pros.
  Src42A phosphorylates Dok.
  Dok activates Shark.
  Src64B phosphorylates Dok.
  Btk29A phosphorylates Dok.
  peb inhibits the complex of Jra + kay.
  The complex of Jra + kay induces expression of dpp, chic and 136347138 [DUSP10].
  136347138 [DUSP10] inhibits bsk by dephosphorylation.
  bsk phosphorylates Jra.
  Jra binds kay.
  raw inhibits the complex of Jra + kay.
  egr activates wgn.
  wgn activates 136346914 [TRAF6].
  136346914 [TRAF6] binds 136350892 [MAP3K7].
  136350892 [MAP3K7] phosphorylates 136345940 [MAP2K7] and 136339904 [MAP2K4].
  136339904 [MAP2K4] phosphorylates bsk.
  136345940 [MAP2K7] phosphorylates bsk.
  Mtl activates 136344027 [MAP3K9].
  136344027 [MAP3K9] phosphorylates 136345940 [MAP2K7].
  alph inhibits 136344027 [MAP3K9] and 136350892 [MAP3K7] by dephosphorylation.
  Cka binds bsk, 136345940 [MAP2K7], Jra and kay.
  CYLD activates 136346914 [TRAF6].
  Tab2 binds 136346914 [TRAF6] and 136350892 [MAP3K7].
  Mekk1 phosphorylates lic.
  lic phosphorylates 136350748 [P38].
  136350748 [P38] phosphorylates Mef2.
  136350748 [P38] indirectly induces expression of bi.
  Mef2 induces expression of Sod2.
  Ask1 phosphorylates lic.
  136350892 [MAP3K7] phosphorylates lic.
  136344027 [MAP3K9] phosphorylates lic.
  dpp activates tkv/136347376 [BMPR1B].
  tkv/136347376 [BMPR1B] acts indirectly on 136350748 [P38].

[Genes]
  aos (136350656): protein giant-lens (argos) [K02104]
  pnt (136341682): C-ets-1 [K02678]
  Sos (136342346): son of sevenless [K03099]
  136346914: TNF receptor-associated factor 6 [K03175; EC 2.3.2.27]
  vap (136343621): Ras GTPase-activating protein 1 [K04352]
  Egfr (136344315): epidermal growth factor receptor [K04361; EC 2.7.10.1]
  drk (136346512): growth factor receptor-bound protein 2 [K04364]
  Raf (136345516): B-Raf proto-oncogene serine/threonine-protein kinase [K04365; EC 2.7.11.1]
  Dsor1 (136350680): mitogen-activated protein kinase kinase 1 [K04368; EC 2.7.12.2]
  rl (136342913): mitogen-activated protein kinase 1/3 [K04371; EC 2.7.11.24]
  mts (136347362): serine/threonine-protein phosphatase 2A catalytic subunit [K04382; EC 3.1.3.16]
  Mtl (136346423): ras-related C3 botulinum toxin substrate 1 [K04392]
  Tab2 (136339975): TAK1-binding protein 2 [K04404]
  136344027: mitogen-activated protein kinase kinase kinase 9 [K04417; EC 2.7.11.25]
  Ask1 (136345792): mitogen-activated protein kinase kinase kinase 5 [K04426; EC 2.7.11.25]
  136350892: mitogen-activated protein kinase kinase kinase 7 [K04427; EC 2.7.11.25]
  Mekk1 (136346034): mitogen-activated protein kinase kinase kinase 4 [K04428; EC 2.7.11.25]
  136339904: mitogen-activated protein kinase kinase 4 [K04430; EC 2.7.12.2]
  136345940: mitogen-activated protein kinase kinase 7 [K04431; EC 2.7.12.2]
  lic (136347424): mitogen-activated protein kinase kinase 3 [K04432; EC 2.7.12.2]
  bsk (136339953): mitogen-activated protein kinase 8/9/10 (c-Jun N-terminal kinase) [K04440; EC 2.7.11.24]
  136350748: p38 MAP kinase [K04441; EC 2.7.11.24]
  Jra (136340200): transcription factor AP-1 [K04448]
  alph (136342834): protein phosphatase 1B [K04461; EC 3.1.3.16]
  136339369: transducin-like enhancer protein 4 isoform X1 [K04497]
  136340694: protein groucho-like isoform X1 [K04497]
  136345901: uncharacterized protein [K04506; EC 2.3.2.27]
  ebi (136341136): transducin (beta)-like 1 [K04508]
  Sod2 (136339926): superoxide dismutase, Fe-Mn family [K04564; EC 1.15.1.1]
  boss (136347732): bride of sevenless protein [K04623]
  dpp (136343012): bone morphogenetic protein 4 [K04662]
  sev (136348939): proto-oncogene tyrosine-protein kinase ROS [K05088; EC 2.7.10.1]
  Src64B (136348272): tyrosine-protein kinase Src [K05704; EC 2.7.10.2]
  chic (136341758): (RefSeq) profilin [K05759]
  Shc (136350628): SHC-transforming protein 1 [K06279]
  eff (136346033): ubiquitin-conjugating enzyme E2 D [K06689; EC 2.3.2.23]
  csw (136350210): tyrosine-protein phosphatase non-receptor type 11 [K07293; EC 3.1.3.48]
  Btk29A (136340896): tyrosine-protein kinase Tec [K07364; EC 2.7.10.2]
  Ras85D (136345198): GTPase KRas [K07827]
  tll (136345762): nuclear receptor subfamily 2 group E member 1 [K08545]
  CYLD (136341765): ubiquitin carboxyl-terminal hydrolase CYLD [K08601; EC 3.4.19.12]
  Src42A (136341399): fyn-related kinase [K08892; EC 2.7.10.2]
  kay (136341673): fos-like antigen, invertebrate [K09031]
  Ttk (136342216): tramtrack [K09237]
  Mef2 (136350499): MADS-box transcription enhancer factor 2A [K09260]
  bi (136342375): T-box protein 2 [K10176]
  tsl (136343639): torso-like protein [K12377]
  tor (136349035): tyrosine-protein kinase receptor torso [K12378; EC 2.7.10.1]
  136343054: huckebein [K12379]
  RasGAP1 (136340938): Ras GTPase-activating protein 3 [K12380]
  Duox (136349405): dual oxidase [K13411; EC 1.6.3.1, 1.11.1.-]
  tkv (136338971): bone morphogenetic protein receptor type-1B [K13578; EC 2.7.11.30]
  136347376: bone morphogenetic protein receptor type-1B [K13578; EC 2.7.11.30]
  emb (136346404): exportin-1 [K14290]
  14-3-3zeta (136348537): 14-3-3 protein beta/theta/zeta [K16197]
  egr (136339416): eiger [K16678]
  wgn (136342891): wengen [K16679]
  136348766: protein vein [K16690]
  136344550: keren [K16691]
  sty (136347882): protein sprouty homolog 2 [K17383]
  Shark (136350393): tyrosine-protein kinase shark [K17512; EC 2.7.10.2]
  cnk (136339712): connector enhancer of kinase suppressor of Ras 2 [K17536]
  Cka (136342831): striatin 1/3/4 [K17608]
  ksr (136350972): kinase suppressor of Ras 2 [K18529; EC 2.7.11.1]
  peb (136349419): ras-responsive element-binding protein 1 [K20210]
  pros (136346410): prospero homeobox 1 [K20211]
  136350944: RUNX transcription factor Lozenge [K20214]
  136347138: dual specificity protein phosphatase 10 [K20216; EC 3.1.3.16, 3.1.3.48]
  136345078: tyrosine-protein phosphatase ERK [K20220; EC 3.1.3.48]
  msk (136339421): importin-7 [K20223]
  cic (136350530): capicua transcriptional repressor [K20225]
  fs(1)M3 (136350445): female sterile (1) M3, polehole [K20227]
  fs(1)N (136340586): female sterile (1) Nasrat [K20228]
  kek1 (136343541): kekkon-1 [K20230]
  dos (136342950): protein daughter of sevenless [K20231]
  edl (136345030): ETS-domain lacking [K20232]
  Dok (136345521): docking protein 2 [K20234]
  raw (136351003): raw [K20235]
  ave (136338743): sterile alpha motif domain-containing protein 10/12 [K28209]

The pathway described above: MAPK signaling pathway - fly - Euwallacea fornicatus (polyphagous shot-hole borer)
KEGG pathway efor04013
Class: Environmental Information Processing > Signal transduction

The mitogen-activated protein kinase (MAPK) signaling cascades that are highly conserved from yeast to mammals use protein phosphorylation to convey signals intracellularly, and play a crucial role in mitosis, apoptosis, motility and metabolism. In fruit fly, three major classes of MAPK pathways have been distinguished with little or no redundancy, including extracellular signal-regulated kinase (ERK) / Rolled, c-Jun N-terminal kinase (JNK) / Bsk, and p38 kinase. Signals from growth factors or mitogens are dominantly transduced by the ERK pathway, whereas the JNK and p38 pathways are activated mostly by environmental stresses. The MAPK signaling cascades are typically linked to regulation of gene expression, because transcription factors are often the targets of regulatory phosphorylation events.
